Methane metabolism - Uncinocarpus reesii
KEGG pathway ure00680
Organism: Uncinocarpus reesii (Eukaryotes > Fungi > Ascomycetes > Eurotiomycetes)
The steps and any description are KEGG's general ones. This genome's genes are matched to them by orthology.
Class: Metabolism > Energy metabolism

Serine biosynthesis, glycerate-3P => serine (module M00020, complete in this genome)
Step 1: 3-Phospho-D-glycerate => 3-Phosphonooxypyruvate. 3-Phospho-D-glycerate + NAD+ <=> 3-Phosphonooxypyruvate + NADH + H+ (R01513, EC 1.1.1.95). Catalysed by D-3-phosphoglycerate dehydrogenase / 2-oxoglutarate reductase: UREG_01171, UREG_04045.
Step 2: 3-Phosphonooxypyruvate => O-Phospho-L-serine. O-Phospho-L-serine + 2-Oxoglutarate <=> 3-Phosphonooxypyruvate + L-Glutamate (R04173, EC 2.6.1.52). Catalysed by phosphoserine aminotransferase: UREG_03118.
Step 3: O-Phospho-L-serine => L-Serine. O-Phospho-L-serine + H2O <=> L-Serine + Orthophosphate (R00582, EC 3.1.3.3). Catalysed by phosphoserine phosphatase: UREG_00500.

Formaldehyde assimilation, xylulose monophosphate pathway (module M00344, partly present)
Step 1: Formaldehyde => Glycerone. Reaction R01440. No gene is listed for this step.
Step 2: Glycerone => Glycerone phosphate. ATP + Glycerone <=> ADP + Glycerone phosphate (R01011, EC 2.7.1.29). Catalysed by triose/dihydroxyacetone kinase / FAD-AMP lyase (cyclizing): UREG_05001.
Step 3: Glycerone phosphate <=> D-Fructose 1,6-bisphosphate. D-Fructose 1,6-bisphosphate <=> Glycerone phosphate + D-Glyceraldehyde 3-phosphate (R01068, EC 4.1.2.13). Catalysed by fructose-bisphosphate aldolase, class II: UREG_07417.
Step 4: D-Fructose 1,6-bisphosphate => D-Fructose 6-phosphate. D-Fructose 1,6-bisphosphate + H2O <=> D-Fructose 6-phosphate + Orthophosphate (R00762, EC 3.1.3.11). Catalysed by fructose-1,6-bisphosphatase I: UREG_05283.

Further reactions
* Glycine => L-Serine. 5,10-Methylenetetrahydrofolate + Glycine + H2O <=> Tetrahydrofolate + L-Serine (R00945, EC 2.1.2.1). Catalysed by glycine hydroxymethyltransferase: UREG_00878, UREG_06833.
* L-Serine => Hydroxypyruvate. L-Serine + Glyoxylate <=> Hydroxypyruvate + Glycine (R00588, EC 2.6.1.45). Catalysed by alanine-glyoxylate transaminase / serine-glyoxylate transaminase / serine-pyruvate transaminase: UREG_05778.
* 2-Phospho-D-glycerate <=> Phosphoenolpyruvate. 2-Phospho-D-glycerate <=> Phosphoenolpyruvate + H2O (R00658, EC 4.2.1.11). Catalysed by enolase 1/2/3: UREG_02880, UREG_07866.
* Acetate <=> Acetyl phosphate. ATP + Acetate <=> ADP + Acetyl phosphate (R00315, EC 2.7.2.1). Catalysed by acetate kinase: UREG_07524.
* Acetate <=> Acetyl-CoA. ATP + Acetate + CoA <=> AMP + Diphosphate + Acetyl-CoA (R00235, EC 6.2.1.1). Catalysed by acetyl-CoA synthetase: UREG_05080.
* D-Fructose 6-phosphate => D-Fructose 1,6-bisphosphate. ATP + D-Fructose 6-phosphate <=> ADP + D-Fructose 1,6-bisphosphate (R00756, EC 2.7.1.11). Catalysed by 6-phosphofructokinase 1: UREG_02793.
* L-Serine => 5,10-Methylenetetrahydromethanopterin. L-Serine + 5,6,7,8-Tetrahydromethanopterin <=> 5,10-Methylenetetrahydromethanopterin + Glycine + H2O (R09099, EC 2.1.2.1). Catalysed by glycine hydroxymethyltransferase: UREG_00878, UREG_06833.
* 2-Phospho-D-glycerate <=> 3-Phospho-D-glycerate (R01518, EC 5.4.2.12). Catalysed by 2,3-bisphosphoglycerate-independent phosphoglycerate mutase: UREG_06835.
* Formate => CO2. Formate + NAD+ <=> H+ + CO2 + NADH (R00519, EC 1.17.1.9). Catalysed by formate dehydrogenase: UREG_03107.
* S-(Hydroxymethyl)glutathione => S-Formylglutathione. S-(Hydroxymethyl)glutathione + NAD+ <=> S-Formylglutathione + NADH + H+ (R06983, EC 1.1.1.284). Catalysed by S-(hydroxymethyl)glutathione dehydrogenase / alcohol dehydrogenase: UREG_00297.
* S-Formylglutathione => Formate. S-Formylglutathione + H2O <=> Formate + Glutathione (R00527, EC 3.1.2.12). Catalysed by S-formylglutathione hydrolase: UREG_01886.

Modules complete in this genome
* Serine biosynthesis, glycerate-3P => serine (M00020)
